Organism: Gulbenkiania mobilis. Proteins placed by automatic annotation (unreviewed entries).

Member: tRNA (guanine(46)-N(7))-methyltransferase (EC 2.1.1.33). Genes: trmB (Ga0061063_0499, A0A0K6GT26)
  guanosine(46) in tRNA + S-adenosyl-L-methionine = N(7)-methylguanosine(46) in tRNA + S-adenosyl-L-homocysteine [RHEA:42708]

Pathway: N(7)-methylguanine-tRNA biosynthesis (trna modification) in Gulbenkiania mobilis.
